A KEGG organism pathway
Organism: Postia placenta (Eukaryotes > Fungi > Basidiomycetes > Agaricomycetes)
Genes are placed on KEGG's reference pathway by orthology. The organism may not use every step.
Only part of this genome's gene assignments is listed here.

Reactions:
- Sulfite <=> Hydrogen sulfide. Hydrogen sulfide + 3 NADP+ + 3 H2O <=> Sulfite + 3 NADPH + 3 H+ (R00858, EC 1.8.1.2). Catalysed by sulfite reductase (NADPH) hemoprotein beta-component: POSPLDRAFT_103436.
- O-Acetyl-L-serine + Hydrogen sulfide => L-Cysteine. O-Acetyl-L-serine + Hydrogen sulfide <=> L-Cysteine + Acetate (R00897, EC 2.5.1.47). Catalysed by cysteine synthase: POSPLDRAFT_89722; O-acetylhomoserine/O-acetylserine sulfhydrylase: POSPLDRAFT_22840.
- Sulfite => Sulfate. Sulfite + Oxygen + H2O <=> Sulfate + Hydrogen peroxide (R00533, EC 1.8.3.1). Catalysed by sulfite oxidase: POSPLDRAFT_87743.

Name of this pathway: Sulfur metabolism - Postia placenta
KEGG pathway ppl00920
Class: Metabolism > Energy metabolism

Sulfur is an essential element for life and the metabolism of organic sulfur compounds plays an important role in the global sulfur cycle. Sulfur occurs in various oxidation states ranging from +6 in sulfate to -2 in sulfide (H2S). Sulfate reduction can occur in both an energy consuming assimilatory pathway and an energy producing dissimilatory pathway. The assimilatory pathway, which is found in a wide range of organisms, produces reduced sulfur compounds for the biosynthesis of S-containing amino acids and does not lead to direct excretion of sulfide. In the dissimilatory pathway, which is restricted to obligatory anaerobic bacterial and archaeal lineages, sulfate (or sulfur) is the terminal electron acceptor of the respiratory chain producing large quantities of inorganic sulfide. Both pathways start from the activation of sulfate by reaction with ATP to form adenylyl sulfate (APS). In the assimilatory pathway APS is converted to 3'-phosphoadenylyl sulfate (PAPS) and then reduced to sulfite, and sulfite is further reduced to sulfide by the assimilatory sulfite reductase. In the dissimilatory pathway APS is directly reduced to sulfite, and sulfite is further reduced to sulfide by the dissimilatory sulfite reductase. The capacity for oxidation of sulfur is quite widespread among bacteria and archaea, comprising phototrophs and chemolithoautotrophs. The SOX (sulfur-oxidation) system is a well-known sulfur oxidation pathway and is found in both photosynthetic and non-photosynthetic sulfur-oxidizing bacteria. Green sulfur bacteria and purple sulfur bacteria carry out anoxygenic photosynthesis with reduced sulfur compounds such as sulfide and elemental sulfur, as well as thiosulfate (in some species with the SOX system), as the electron donor for photoautotrophic growth. In some chemolithoautotrophic sulfur oxidizers (such as Thiobacillus denitrificans), it has been suggested that dissimilatory sulfur reduction enzymes operate in the reverse direction, forming a sulfur oxidation pathway from sulfite to APS and then to sulfate.
